Organism: Alkalibacterium kapii. Proteins placed by automatic annotation (unreviewed entries).

Sub-pathway: malonyl-CoA from acetyl-CoA
Step 1 of 1: biotin carboxylase (EC 6.3.4.14). Genes: accC (AKA01nite_05520, A0A511ARU6)
  N(6)-biotinyl-L-lysyl-[protein] + hydrogencarbonate + ATP = N(6)-carboxybiotinyl-L-lysyl-[protein] + ADP + phosphate + H(+) [RHEA:13501]
Step 1 of 1: acetyl-CoA carboxytransferase (EC 2.1.3.15). Genes: accD (AKA01nite_05510, A0A511ARU9), accA (AKA01nite_05500, A0A511ARV2)
  N(6)-carboxybiotinyl-L-lysyl-[protein] + acetyl-CoA = N(6)-biotinyl-L-lysyl-[protein] + malonyl-CoA [RHEA:54728]

Pathway: malonyl-CoA biosynthesis (lipid metabolism) in Alkalibacterium kapii.
